Pathway: Histidine metabolism - Pseudomonas synxantha LBUM223
KEGG pathway pfb00340
Organism: Pseudomonas synxantha LBUM223 (Prokaryotes > Bacteria > other Gammaproteobacteria > Pseudomonas)
Genes are placed on KEGG's reference pathway by orthology. The organism may not use every step.
Class: Metabolism > Amino acid metabolism

Histidine biosynthesis, PRPP => histidine (module M00026, complete in this genome):
(1) 5-Phospho-alpha-D-ribose 1-diphosphate <=> 1-(5-Phospho-D-ribosyl)-ATP. 1-(5-Phospho-D-ribosyl)-ATP + Diphosphate <=> ATP + 5-Phospho-alpha-D-ribose 1-diphosphate (R01071, EC 2.4.2.17). Catalysed by ATP phosphoribosyltransferase: VO64_3977; ATP phosphoribosyltransferase regulatory subunit: VO64_3600.
(2) 1-(5-Phospho-D-ribosyl)-ATP => Phosphoribosyl-AMP. 1-(5-Phospho-D-ribosyl)-ATP + H2O <=> Phosphoribosyl-AMP + Diphosphate (R04035, EC 3.6.1.31). Catalysed by phosphoribosyl-ATP pyrophosphohydrolase: VO64_3461.
(3) Phosphoribosyl-AMP => 5-(5-Phospho-D-ribosylaminoformimino)-1-(5-phosphoribosyl)-imidazole-4-carboxamide. Phosphoribosyl-AMP + H2O <=> 5-(5-Phospho-D-ribosylaminoformimino)-1-(5-phosphoribosyl)-imidazole-4-carboxamide (R04037, EC 3.5.4.19). Catalysed by phosphoribosyl-AMP cyclohydrolase: VO64_3462.
(4) 5-(5-Phospho-D-ribosylaminoformimino)-1-(5-phosphoribosyl)-imidazole-4-carboxamide <=> N-(5'-Phospho-D-1'-ribulosylformimino)-5-amino-1-(5''-phospho-D-ribosyl)-4-imidazolecarboxamide (R04640, EC 5.3.1.16). Catalysed by phosphoribosylformimino-5-aminoimidazole carboxamide ribotide isomerase: VO64_3409.
(5) N-(5'-Phospho-D-1'-ribulosylformimino)-5-amino-1-(5''-phospho-D-ribosyl)-4-imidazolecarboxamide => D-erythro-1-(Imidazol-4-yl)glycerol 3-phosphate. N-(5'-Phospho-D-1'-ribulosylformimino)-5-amino-1-(5''-phospho-D-ribosyl)-4-imidazolecarboxamide + L-Glutamine <=> D-erythro-1-(Imidazol-4-yl)glycerol 3-phosphate + 1-(5'-Phosphoribosyl)-5-amino-4-imidazolecarboxamide + L-Glutamate (R04558, EC 4.3.2.10). Catalysed by imidazole glycerol-phosphate synthase subunit HisF: VO64_3410; imidazole glycerol-phosphate synthase subunit HisH: VO64_3407.
(6) D-erythro-1-(Imidazol-4-yl)glycerol 3-phosphate => 3-(Imidazol-4-yl)-2-oxopropyl phosphate. D-erythro-1-(Imidazol-4-yl)glycerol 3-phosphate <=> 3-(Imidazol-4-yl)-2-oxopropyl phosphate + H2O (R03457, EC 4.2.1.19). Catalysed by imidazoleglycerol-phosphate dehydratase: VO64_3406.
(7) 3-(Imidazol-4-yl)-2-oxopropyl phosphate <=> L-Histidinol phosphate. L-Histidinol phosphate + 2-Oxoglutarate <=> 3-(Imidazol-4-yl)-2-oxopropyl phosphate + L-Glutamate (R03243, EC 2.6.1.9). Catalysed by histidinol-phosphate aminotransferase: VO64_1972, VO64_3979, VO64_4768.
(8) L-Histidinol phosphate => L-Histidinol. L-Histidinol phosphate + H2O <=> L-Histidinol + Orthophosphate (R03013, EC 3.1.3.15). Catalysed by histidinol-phosphatase: VO64_1383, VO64_2707.
(9) L-Histidinol => L-Histidinal. L-Histidinol + NAD+ <=> L-Histidinal + NADH + H+ (R03012, EC 1.1.1.23). Catalysed by histidinol dehydrogenase: VO64_3978.
(10) L-Histidinal => L-Histidine. L-Histidinal + H2O + NAD+ <=> L-Histidine + NADH + H+ (R01163, EC 1.1.1.23). Catalysed by histidinol dehydrogenase: VO64_3978.

Histidine degradation, histidine => N-formiminoglutamate => glutamate (module M00045, complete in this genome):
(1) L-Histidine => Urocanate. L-Histidine <=> Urocanate + Ammonia (R01168, EC 4.3.1.3). Catalysed by histidine ammonia-lyase: VO64_3442, VO64_3443, VO64_3511.
(2) Urocanate => 4-Imidazolone-5-propanoate. 4-Imidazolone-5-propanoate <=> Urocanate + H2O (R02914, EC 4.2.1.49). Catalysed by urocanate hydratase: VO64_3437.
(3) 4-Imidazolone-5-propanoate => N-Formimino-L-glutamate. 4-Imidazolone-5-propanoate + H2O <=> N-Formimino-L-glutamate (R02288, EC 3.5.2.7). Catalysed by imidazolonepropionase: VO64_3445.
(4) N-Formimino-L-glutamate => N-Formyl-L-glutamate. N-Formimino-L-glutamate + H2O <=> N-Formyl-L-glutamate + Ammonia (R02286, EC 3.5.3.13). Catalysed by formimidoylglutamate deiminase: VO64_3434.
(5) N-Formyl-L-glutamate => L-Glutamate. N-Formyl-L-glutamate + H2O <=> Formate + L-Glutamate (R00525, EC 3.5.1.68). Catalysed by N-formylglutamate deformylase: VO64_3446.

Further reactions:
  L-Glutamate + L-Cysteine => gamma-L-Glutamyl-L-cysteine. ATP + L-Glutamate + L-Cysteine <=> ADP + Orthophosphate + gamma-L-Glutamyl-L-cysteine (R00894, EC 6.3.2.2). Catalysed by glutamate---cysteine ligase: VO64_3308.
  Imidazole-4-acetaldehyde => Imidazole-4-acetate. Imidazole-4-acetaldehyde + NAD+ + H2O <=> Imidazole-4-acetate + NADH + H+ (R04065, EC 1.2.1.3). Catalysed by aldehyde dehydrogenase (NAD+): VO64_0317, VO64_1158.
  N-Methylhistamine => Methylimidazole acetaldehyde. N-Methylhistamine + H2O + Oxygen <=> Methylimidazole acetaldehyde + Ammonia + Hydrogen peroxide (R04674, EC 1.4.3.4). Catalysed by monoamine oxidase: VO64_1140.

Modules complete in this genome:
  Histidine biosynthesis, PRPP => histidine (M00026)
  Histidine degradation, histidine => N-formiminoglutamate => glutamate (M00045)
